# Predicted complex RIPOR3-SRPK3
Organism: Homo sapiens
Complex Portal accession: CPX-21472

Components:
- RIPOR3 (RIPOR family member 3, UniProt Q96MK2)
- SRPK3 (SRSF protein kinase 3, UniProt Q9UPE1)

hu.MAP: huMAP3_13565.1
Evidence: machine learning method evidence used in automatic assertion (ECO:0008004)